One subsystem of EMBL GEMs Tessaracoccus bendigoensis DSM 12906, a genome-scale metabolic model of Tessaracoccus bendigoensis DSM 12906: 13 reactions and 19 genes.
The model file names no subsystems; reactions are grouped by the subsystem or pathway that their identifiers have in BiGG, VMH, KEGG or MetaCyc, so a group may be only a fragment of its pathway.

1. Aspartate kinase, EC 2.7.2.4
   L-Aspartate + ATP <-> 4-Phospho-L-aspartate + ADP  (cytosol)
   Genes: WP_073188806.1

2. Aspartate-semialdehyde dehydrogenase, EC 1.2.1.11
   L-Aspartate 4-semialdehyde + Nicotinamide adenine dinucleotide phosphate + Phosphate <-> 4-Phospho-L-aspartate + H+ + Nicotinamide adenine dinucleotide phosphate - reduced  (cytosol)
   Genes: WP_073188024.1

3. L-allo-threonine dehydrogenase, EC 1.1.1.381
   L-Allo-threonine + Nicotinamide adenine dinucleotide phosphate <-> L-2-Amino-3-oxobutanoate + H+ + Nicotinamide adenine dinucleotide phosphate - reduced  (cytosol)
   Genes: WP_073185368.1 or WP_073190412.1

4. Homoserine dehydrogenase (NADPH), EC 1.1.1.3
   L-Homoserine + Nicotinamide adenine dinucleotide phosphate <-> L-Aspartate 4-semialdehyde + H+ + Nicotinamide adenine dinucleotide phosphate - reduced  (cytosol)
   Genes: WP_084189457.1

5. Dihydrodipicolinate synthase
   L-Aspartate 4-semialdehyde + Pyruvate -> 2,3-Dihydrodipicolinate + H+ + 2 H2O  (cytosol)
   Genes: WP_073186767.1 or WP_073189094.1 or WP_073190598.1 or WP_073190601.1

6. Dihydrodipicolinate reductase (NADPH), EC 1.3.1.26
   2,3-Dihydrodipicolinate + H+ + Nicotinamide adenine dinucleotide phosphate - reduced -> Nicotinamide adenine dinucleotide phosphate + 2,3,4,5-Tetrahydrodipicolinate  (cytosol)
   Genes: WP_073188483.1

7. Tetrahydrodipicolinate succinylase, EC 2.3.1.117
   H2O + Succinyl-CoA + 2,3,4,5-Tetrahydrodipicolinate -> Coenzyme A + N-Succinyl-2-L-amino-6-oxoheptanedioate  (cytosol)
   Genes: WP_073186371.1 or WP_073186742.1

8. Succinyldiaminopimelate transaminase, EC 2.6.1.17
   2-Oxoglutarate + N-Succinyl-LL-2,6-diaminoheptanedioate <-> L-Glutamate + N-Succinyl-2-L-amino-6-oxoheptanedioate  (cytosol)
   Genes: WP_073186744.1 or WP_073191173.1

9. Homoserine kinase, EC 2.7.1.39
   ATP + L-Homoserine -> ADP + H+ + O-Phospho-L-homoserine  (cytosol)
   Genes: WP_073187078.1

10. Threonine synthase, EC 4.2.3.1
   H2O + O-Phospho-L-homoserine -> Phosphate + L-Threonine  (cytosol)
   Genes: WP_073186645.1

11. Succinyl-diaminopimelate desuccinylase, EC 3.5.1.18
   H2O + N-Succinyl-LL-2,6-diaminoheptanedioate -> LL-2,6-Diaminoheptanedioate + Succinate  (cytosol)
   Genes: WP_073186737.1

12. Diaminopimelate epimerase, EC 5.1.1.7
   LL-2,6-Diaminoheptanedioate <-> Meso-2,6-Diaminoheptanedioate  (cytosol)
   Genes: WP_073185536.1

13. Diaminopimelate decarboxylase, EC 4.1.1.20
   Meso-2,6-Diaminoheptanedioate + H+ -> CO2 + L-Lysine  (cytosol)
   Genes: WP_073187076.1

Subsystem: Threonine and Lysine Metabolism